# Fatty acid biosynthesis - Aquibium oceanicum
KEGG pathway meso00061
Organism: Aquibium oceanicum (Prokaryotes > Bacteria > Alphaproteobacteria > Aquibium)
The steps and any description are KEGG's general ones. This genome's genes are matched to them by orthology.
Class: Metabolism > Lipid metabolism

Fatty acid biosynthesis, elongation (module M00083, complete in this genome)
Step 1: Acetyl-[acyl-carrier protein] + Malonyl-[acyl-carrier protein] => Acetoacetyl-[acp]. Acetyl-[acyl-carrier protein] + Malonyl-[acyl-carrier protein] <=> Acetoacetyl-[acp] + CO2 + Acyl-carrier protein (R04355, EC 2.3.1.179, 2.3.1.41). Catalysed by 3-oxoacyl-[acyl-carrier-protein] synthase I: BSQ44_03015; 3-oxoacyl-[acyl-carrier-protein] synthase II: BSQ44_10655, BSQ44_17390, BSQ44_17395.
Step 2: Acetoacetyl-[acp] <=> (3R)-3-Hydroxybutanoyl-[acyl-carrier protein]. (3R)-3-Hydroxybutanoyl-[acyl-carrier protein] + NADP+ <=> Acetoacetyl-[acp] + NADPH + H+ (R04533, EC 1.1.1.100). Catalysed by 3-oxoacyl-[acyl-carrier protein] reductase: BSQ44_04270, BSQ44_10645, BSQ44_12655, fabG (BSQ44_19510).
Step 3: (3R)-3-Hydroxybutanoyl-[acyl-carrier protein] <=> But-2-enoyl-[acyl-carrier protein]. (3R)-3-Hydroxybutanoyl-[acyl-carrier protein] <=> But-2-enoyl-[acyl-carrier protein] + H2O (R04428, EC 4.2.1.59). Catalysed by 3-hydroxyacyl-[acyl-carrier protein] dehydratase / trans-2-decenoyl-[acyl-carrier protein] isomerase: BSQ44_03010; 3-hydroxyacyl-[acyl-carrier-protein] dehydratase: BSQ44_14735.
Step 4: But-2-enoyl-[acyl-carrier protein] <=> Butyryl-[acp]. Butyryl-[acp] + NAD+ <=> But-2-enoyl-[acyl-carrier protein] + NADH + H+ (R04429, EC 1.3.1.9). Catalysed by enoyl-[acyl-carrier protein] reductase I: BSQ44_03020, BSQ44_07245. Alternatively: Butyryl-[acp] + NADP+ <=> But-2-enoyl-[acyl-carrier protein] + NADPH + H+ (R04430, EC 1.3.1.10). Catalysed by enoyl-[acyl-carrier protein] reductase I: BSQ44_03020, BSQ44_07245.
Step 5: Butyryl-[acp] + Malonyl-[acyl-carrier protein] => 3-Oxohexanoyl-[acp]. Butyryl-[acp] + Malonyl-[acyl-carrier protein] <=> 3-Oxohexanoyl-[acp] + CO2 + Acyl-carrier protein (R04952, EC 2.3.1.179, 2.3.1.41). Catalysed by 3-oxoacyl-[acyl-carrier-protein] synthase I: BSQ44_03015; 3-oxoacyl-[acyl-carrier-protein] synthase II: BSQ44_10655, BSQ44_17390, BSQ44_17395.
Step 6: 3-Oxohexanoyl-[acp] <=> (3R)-3-Hydroxyhexanoyl-[acyl-carrier protein]. (3R)-3-Hydroxyhexanoyl-[acyl-carrier protein] + NADP+ <=> 3-Oxohexanoyl-[acp] + NADPH + H+ (R04953, EC 1.1.1.100). Catalysed by 3-oxoacyl-[acyl-carrier protein] reductase: BSQ44_04270, BSQ44_10645, BSQ44_12655, fabG.
Step 7: (3R)-3-Hydroxyhexanoyl-[acyl-carrier protein] <=> trans-Hex-2-enoyl-[acp]. (3R)-3-Hydroxyhexanoyl-[acyl-carrier protein] <=> trans-Hex-2-enoyl-[acp] + H2O (R04954, EC 4.2.1.59). Catalysed by 3-hydroxyacyl-[acyl-carrier protein] dehydratase / trans-2-decenoyl-[acyl-carrier protein] isomerase: BSQ44_03010; 3-hydroxyacyl-[acyl-carrier-protein] dehydratase: BSQ44_14735.
Step 8: trans-Hex-2-enoyl-[acp] <=> Hexanoyl-[acp]. Hexanoyl-[acp] + NAD+ <=> trans-Hex-2-enoyl-[acp] + NADH + H+ (R04955, EC 1.3.1.9). Catalysed by enoyl-[acyl-carrier protein] reductase I: BSQ44_03020, BSQ44_07245. Alternatively: Hexanoyl-[acp] + NADP+ <=> trans-Hex-2-enoyl-[acp] + NADPH + H+ (R04956, EC 1.3.1.10). Catalysed by enoyl-[acyl-carrier protein] reductase I: BSQ44_03020, BSQ44_07245.
Step 9: Hexanoyl-[acp] + Malonyl-[acyl-carrier protein] => 3-Oxooctanoyl-[acp]. Hexanoyl-[acp] + Malonyl-[acyl-carrier protein] <=> 3-Oxooctanoyl-[acp] + CO2 + Acyl-carrier protein (R04957, EC 2.3.1.179, 2.3.1.41). Catalysed by 3-oxoacyl-[acyl-carrier-protein] synthase I: BSQ44_03015; 3-oxoacyl-[acyl-carrier-protein] synthase II: BSQ44_10655, BSQ44_17390, BSQ44_17395.
Step 10: 3-Oxooctanoyl-[acp] <=> (3R)-3-Hydroxyoctanoyl-[acyl-carrier protein]. (3R)-3-Hydroxyoctanoyl-[acyl-carrier protein] + NADP+ <=> 3-Oxooctanoyl-[acp] + NADPH + H+ (R04536, EC 1.1.1.100). Catalysed by 3-oxoacyl-[acyl-carrier protein] reductase: BSQ44_04270, BSQ44_10645, BSQ44_12655, fabG.
Step 11: (3R)-3-Hydroxyoctanoyl-[acyl-carrier protein] <=> trans-Oct-2-enoyl-[acp]. (3R)-3-Hydroxyoctanoyl-[acyl-carrier protein] <=> trans-Oct-2-enoyl-[acp] + H2O (R04537, EC 4.2.1.59). Catalysed by 3-hydroxyacyl-[acyl-carrier protein] dehydratase / trans-2-decenoyl-[acyl-carrier protein] isomerase: BSQ44_03010; 3-hydroxyacyl-[acyl-carrier-protein] dehydratase: BSQ44_14735.
Step 12: trans-Oct-2-enoyl-[acp] <=> Octanoyl-[acp]. Octanoyl-[acp] + NAD+ <=> trans-Oct-2-enoyl-[acp] + NADH + H+ (R04958, EC 1.3.1.9). Catalysed by enoyl-[acyl-carrier protein] reductase I: BSQ44_03020, BSQ44_07245. Alternatively: Octanoyl-[acp] + NADP+ <=> trans-Oct-2-enoyl-[acp] + NADPH + H+ (R04959, EC 1.3.1.10). Catalysed by enoyl-[acyl-carrier protein] reductase I: BSQ44_03020, BSQ44_07245.
Step 13: Octanoyl-[acp] + Malonyl-[acyl-carrier protein] => 3-Oxodecanoyl-[acp]. Octanoyl-[acp] + Malonyl-[acyl-carrier protein] <=> 3-Oxodecanoyl-[acp] + CO2 + Acyl-carrier protein (R04960, EC 2.3.1.179, 2.3.1.41). Catalysed by 3-oxoacyl-[acyl-carrier-protein] synthase I: BSQ44_03015; 3-oxoacyl-[acyl-carrier-protein] synthase II: BSQ44_10655, BSQ44_17390, BSQ44_17395.
Step 14: 3-Oxodecanoyl-[acp] <=> (3R)-3-Hydroxydecanoyl-[acyl-carrier protein]. (3R)-3-Hydroxydecanoyl-[acyl-carrier protein] + NADP+ <=> 3-Oxodecanoyl-[acp] + NADPH (R04534, EC 1.1.1.100). Catalysed by 3-oxoacyl-[acyl-carrier protein] reductase: BSQ44_04270, BSQ44_10645, BSQ44_12655, fabG.
Step 15: (3R)-3-Hydroxydecanoyl-[acyl-carrier protein] <=> trans-Dec-2-enoyl-[acp]. (3R)-3-Hydroxydecanoyl-[acyl-carrier protein] <=> trans-Dec-2-enoyl-[acp] + H2O (R04535, EC 4.2.1.59). Catalysed by 3-hydroxyacyl-[acyl-carrier protein] dehydratase / trans-2-decenoyl-[acyl-carrier protein] isomerase: BSQ44_03010; 3-hydroxyacyl-[acyl-carrier-protein] dehydratase: BSQ44_14735.
Step 16: trans-Dec-2-enoyl-[acp] <=> Decanoyl-[acp]. Decanoyl-[acp] + NAD+ <=> trans-Dec-2-enoyl-[acp] + NADH + H+ (R04961, EC 1.3.1.9). Catalysed by enoyl-[acyl-carrier protein] reductase I: BSQ44_03020, BSQ44_07245. Alternatively: Decanoyl-[acp] + NADP+ <=> trans-Dec-2-enoyl-[acp] + NADPH + H+ (R04962, EC 1.3.1.10). Catalysed by enoyl-[acyl-carrier protein] reductase I: BSQ44_03020, BSQ44_07245.
Step 17: Decanoyl-[acp] + Malonyl-[acyl-carrier protein] => 3-Oxododecanoyl-[acp]. Decanoyl-[acp] + Malonyl-[acyl-carrier protein] <=> 3-Oxododecanoyl-[acp] + CO2 + Acyl-carrier protein (R04963, EC 2.3.1.179, 2.3.1.41). Catalysed by 3-oxoacyl-[acyl-carrier-protein] synthase I: BSQ44_03015; 3-oxoacyl-[acyl-carrier-protein] synthase II: BSQ44_10655, BSQ44_17390, BSQ44_17395.
Step 18: 3-Oxododecanoyl-[acp] <=> (3R)-3-Hydroxydodecanoyl-[acyl-carrier protein]. (3R)-3-Hydroxydodecanoyl-[acyl-carrier protein] + NADP+ <=> 3-Oxododecanoyl-[acp] + NADPH + H+ (R04964, EC 1.1.1.100). Catalysed by 3-oxoacyl-[acyl-carrier protein] reductase: BSQ44_04270, BSQ44_10645, BSQ44_12655, fabG.
Step 19: (3R)-3-Hydroxydodecanoyl-[acyl-carrier protein] <=> trans-Dodec-2-enoyl-[acp]. (3R)-3-Hydroxydodecanoyl-[acyl-carrier protein] <=> trans-Dodec-2-enoyl-[acp] + H2O (R04965, EC 4.2.1.59). Catalysed by 3-hydroxyacyl-[acyl-carrier protein] dehydratase / trans-2-decenoyl-[acyl-carrier protein] isomerase: BSQ44_03010; 3-hydroxyacyl-[acyl-carrier-protein] dehydratase: BSQ44_14735.
Step 20: trans-Dodec-2-enoyl-[acp] <=> Dodecanoyl-[acyl-carrier protein]. Dodecanoyl-[acyl-carrier protein] + NAD+ <=> trans-Dodec-2-enoyl-[acp] + NADH + H+ (R04724, EC 1.3.1.9). Catalysed by enoyl-[acyl-carrier protein] reductase I: BSQ44_03020, BSQ44_07245. Alternatively: Dodecanoyl-[acyl-carrier protein] + NADP+ <=> trans-Dodec-2-enoyl-[acp] + NADPH + H+ (R04725, EC 1.3.1.10). Catalysed by enoyl-[acyl-carrier protein] reductase I: BSQ44_03020, BSQ44_07245.
Step 21: Dodecanoyl-[acyl-carrier protein] + Malonyl-[acyl-carrier protein] => 3-Oxotetradecanoyl-[acp]. Dodecanoyl-[acyl-carrier protein] + Malonyl-[acyl-carrier protein] <=> 3-Oxotetradecanoyl-[acp] + CO2 + Acyl-carrier protein (R04726, EC 2.3.1.179, 2.3.1.41). Catalysed by 3-oxoacyl-[acyl-carrier-protein] synthase I: BSQ44_03015; 3-oxoacyl-[acyl-carrier-protein] synthase II: BSQ44_10655, BSQ44_17390, BSQ44_17395.
Step 22: 3-Oxotetradecanoyl-[acp] <=> (3R)-3-Hydroxytetradecanoyl-[acyl-carrier protein]. (3R)-3-Hydroxytetradecanoyl-[acyl-carrier protein] + NADP+ <=> 3-Oxotetradecanoyl-[acp] + NADPH + H+ (R04566, EC 1.1.1.100). Catalysed by 3-oxoacyl-[acyl-carrier protein] reductase: BSQ44_04270, BSQ44_10645, BSQ44_12655, fabG.
Step 23: (3R)-3-Hydroxytetradecanoyl-[acyl-carrier protein] <=> trans-Tetradec-2-enoyl-[acp]. (3R)-3-Hydroxytetradecanoyl-[acyl-carrier protein] <=> trans-Tetradec-2-enoyl-[acp] + H2O (R04568, EC 4.2.1.59). Catalysed by 3-hydroxyacyl-[acyl-carrier protein] dehydratase / trans-2-decenoyl-[acyl-carrier protein] isomerase: BSQ44_03010; 3-hydroxyacyl-[acyl-carrier-protein] dehydratase: BSQ44_14735.
Step 24: trans-Tetradec-2-enoyl-[acp] <=> Tetradecanoyl-[acp]. Tetradecanoyl-[acp] + NAD+ <=> trans-Tetradec-2-enoyl-[acp] + NADH + H+ (R04966, EC 1.3.1.9). Catalysed by enoyl-[acyl-carrier protein] reductase I: BSQ44_03020, BSQ44_07245. Alternatively: Tetradecanoyl-[acp] + NADP+ <=> trans-Tetradec-2-enoyl-[acp] + NADPH + H+ (R04967, EC 1.3.1.10). Catalysed by enoyl-[acyl-carrier protein] reductase I: BSQ44_03020, BSQ44_07245.
Step 25: Tetradecanoyl-[acp] + Malonyl-[acyl-carrier protein] => 3-Oxohexadecanoyl-[acp]. Tetradecanoyl-[acp] + Malonyl-[acyl-carrier protein] <=> 3-Oxohexadecanoyl-[acp] + CO2 + Acyl-carrier protein (R04968, EC 2.3.1.179, 2.3.1.41). Catalysed by 3-oxoacyl-[acyl-carrier-protein] synthase I: BSQ44_03015; 3-oxoacyl-[acyl-carrier-protein] synthase II: BSQ44_10655, BSQ44_17390, BSQ44_17395.
Step 26: 3-Oxohexadecanoyl-[acp] <=> (3R)-3-Hydroxypalmitoyl-[acyl-carrier protein]. (3R)-3-Hydroxypalmitoyl-[acyl-carrier protein] + NADP+ <=> 3-Oxohexadecanoyl-[acp] + NADPH + H+ (R04543, EC 1.1.1.100). Catalysed by 3-oxoacyl-[acyl-carrier protein] reductase: BSQ44_04270, BSQ44_10645, BSQ44_12655, fabG.
Step 27: (3R)-3-Hydroxypalmitoyl-[acyl-carrier protein] <=> trans-Hexadec-2-enoyl-[acp]. (3R)-3-Hydroxypalmitoyl-[acyl-carrier protein] <=> trans-Hexadec-2-enoyl-[acp] + H2O (R04544, EC 4.2.1.59). Catalysed by 3-hydroxyacyl-[acyl-carrier protein] dehydratase / trans-2-decenoyl-[acyl-carrier protein] isomerase: BSQ44_03010; 3-hydroxyacyl-[acyl-carrier-protein] dehydratase: BSQ44_14735.
Step 28: trans-Hexadec-2-enoyl-[acp] <=> Hexadecanoyl-[acp]. Hexadecanoyl-[acp] + NAD+ <=> trans-Hexadec-2-enoyl-[acp] + NADH + H+ (R04969, EC 1.3.1.9). Catalysed by enoyl-[acyl-carrier protein] reductase I: BSQ44_03020, BSQ44_07245. Alternatively: Hexadecanoyl-[acp] + NADP+ <=> trans-Hexadec-2-enoyl-[acp] + NADPH + H+ (R04970, EC 1.3.1.10). Catalysed by enoyl-[acyl-carrier protein] reductase I: BSQ44_03020, BSQ44_07245.

Fatty acid biosynthesis, initiation (module M00082, complete in this genome)
Step 1: Acetyl-CoA <=> Malonyl-CoA. ATP + Acetyl-CoA + HCO3- <=> ADP + Orthophosphate + Malonyl-CoA (R00742, EC 6.4.1.2). Catalysed by acetyl-CoA carboxylase, biotin carboxylase subunit: BSQ44_11750; acetyl-CoA carboxylase carboxyl transferase subunit alpha: BSQ44_23330; acetyl-CoA carboxylase carboxyl transferase subunit beta: BSQ44_05430; acetyl-CoA carboxylase biotin carboxyl carrier protein: BSQ44_11755.
Step 2: Malonyl-CoA => Malonyl-[acyl-carrier protein]. Malonyl-CoA + Acyl-carrier protein <=> CoA + Malonyl-[acyl-carrier protein] (R01626, EC 2.3.1.39). Catalysed by [acyl-carrier-protein] S-malonyltransferase: BSQ44_10640.
Step 3: From the substrate of step 1: Acetyl-CoA => Acetyl-[acyl-carrier protein]. Reaction R01624. No gene is listed for this step.
Step 4: Acetyl-[acyl-carrier protein] + Malonyl-[acyl-carrier protein] => Acetoacetyl-[acp]. Reaction R04355 (BSQ44_03015, BSQ44_10655, BSQ44_17390, BSQ44_17395), as in step 1 of module M00083.
* Alternative to steps 3-4: Acetyl-CoA + Malonyl-[acyl-carrier protein] => Acetoacetyl-[acp]. Acetyl-CoA + Malonyl-[acyl-carrier protein] <=> Acetoacetyl-[acp] + CoA + CO2 (R10707, EC 2.3.1.180). Catalysed by 3-oxoacyl-[acyl-carrier-protein] synthase III: BSQ44_17495.

Further reactions
* Hexadecanoic acid => Palmitoyl-CoA. ATP + Hexadecanoic acid + CoA <=> AMP + Palmitoyl-CoA + Diphosphate (R01280, EC 6.2.1.3). Catalysed by long-chain-fatty-acid---CoA ligase: BSQ44_04295, BSQ44_18810, BSQ44_20750, BSQ44_22195, BSQ44_22365.
* Acyl-[acyl-carrier protein] + Malonyl-[acyl-carrier protein] => 3-Oxoacyl-[acyl-carrier protein]. Acyl-[acyl-carrier protein] + Malonyl-[acyl-carrier protein] <=> 3-Oxoacyl-[acyl-carrier protein] + CO2 + Acyl-carrier protein (R02768, EC 2.3.1.179, 2.3.1.41). Catalysed by 3-oxoacyl-[acyl-carrier-protein] synthase I: BSQ44_03015; 3-oxoacyl-[acyl-carrier-protein] synthase II: BSQ44_10655, BSQ44_17390, BSQ44_17395.
* 3-Oxoacyl-[acyl-carrier protein] <=> (3R)-3-Hydroxyacyl-[acyl-carrier protein]. (3R)-3-Hydroxyacyl-[acyl-carrier protein] + NADP+ <=> 3-Oxoacyl-[acyl-carrier protein] + NADPH + H+ (R02767, EC 1.1.1.100). Catalysed by 3-oxoacyl-[acyl-carrier protein] reductase: BSQ44_04270, BSQ44_10645, BSQ44_12655, fabG.
* (3R)-3-Hydroxyacyl-[acyl-carrier protein] <=> trans-2,3-Dehydroacyl-[acyl-carrier protein]. (3R)-3-Hydroxyacyl-[acyl-carrier protein] <=> trans-2,3-Dehydroacyl-[acyl-carrier protein] + H2O (R10208, EC 4.2.1.59). Catalysed by 3-hydroxyacyl-[acyl-carrier protein] dehydratase / trans-2-decenoyl-[acyl-carrier protein] isomerase: BSQ44_03010; 3-hydroxyacyl-[acyl-carrier-protein] dehydratase: BSQ44_14735.
* trans-2,3-Dehydroacyl-[acyl-carrier protein] <=> Acyl-[acyl-carrier protein]. Acyl-[acyl-carrier protein] + NAD+ <=> trans-2,3-Dehydroacyl-[acyl-carrier protein] + NADH + H+ (R01403, EC 1.3.1.9). Catalysed by enoyl-[acyl-carrier protein] reductase I: BSQ44_03020, BSQ44_07245.
* trans-2,3-Dehydroacyl-[acyl-carrier protein] <=> Acyl-[acyl-carrier protein]. Acyl-[acyl-carrier protein] + NADP+ <=> trans-2,3-Dehydroacyl-[acyl-carrier protein] + NADPH + H+ (R01404, EC 1.3.1.10). Catalysed by enoyl-[acyl-carrier protein] reductase I: BSQ44_03020, BSQ44_07245.
* Hexadecanoyl-[acp] + Malonyl-[acyl-carrier protein] => 3-Oxostearoyl-[acp]. Hexadecanoyl-[acp] + Malonyl-[acyl-carrier protein] <=> 3-Oxostearoyl-[acp] + Acyl-carrier protein + CO2 (R07762, EC 2.3.1.179, 2.3.1.41). Catalysed by 3-oxoacyl-[acyl-carrier-protein] synthase I: BSQ44_03015; 3-oxoacyl-[acyl-carrier-protein] synthase II: BSQ44_10655, BSQ44_17390, BSQ44_17395.
* 3-Oxostearoyl-[acp] <=> (3R)-3-Hydroxyoctadecanoyl-[acyl-carrier protein]. 3-Oxostearoyl-[acp] + NADPH + H+ <=> (3R)-3-Hydroxyoctadecanoyl-[acyl-carrier protein] + NADP+ (R07763, EC 1.1.1.100). Catalysed by 3-oxoacyl-[acyl-carrier protein] reductase: BSQ44_04270, BSQ44_10645, BSQ44_12655, fabG.
* (3R)-3-Hydroxyoctadecanoyl-[acyl-carrier protein] <=> (2E)-Octadecenoyl-[acp]. (3R)-3-Hydroxyoctadecanoyl-[acyl-carrier protein] <=> (2E)-Octadecenoyl-[acp] + H2O (R07764, EC 2.3.1.-, 4.2.1.-). Catalysed by 3-hydroxyacyl-[acyl-carrier-protein] dehydratase: BSQ44_14735.
* (2E)-Octadecenoyl-[acp] <=> Octadecanoyl-[acyl-carrier protein]. (2E)-Octadecenoyl-[acp] + NADH + H+ <=> Octadecanoyl-[acyl-carrier protein] + NAD+ (R07765, EC 1.3.1.9). Catalysed by enoyl-[acyl-carrier protein] reductase I: BSQ44_03020, BSQ44_07245.
* trans-Dec-2-enoyl-[acp] <=> cis-Dec-3-enoyl-[acp] (R07639, EC 5.3.3.14). Catalysed by 3-hydroxyacyl-[acyl-carrier protein] dehydratase / trans-2-decenoyl-[acyl-carrier protein] isomerase: BSQ44_03010.
* Long-chain fatty acid => Long-chain acyl-CoA. ATP + Long-chain fatty acid + CoA <=> AMP + Diphosphate + Long-chain acyl-CoA (R00390, EC 6.2.1.3). Catalysed by long-chain-fatty-acid---CoA ligase: BSQ44_04295, BSQ44_18810, BSQ44_20750, BSQ44_22195, BSQ44_22365.

Compounds on the reference map, across all species
Acetyl-CoA; Malonyl-CoA; Palmitoyl-CoA; Acyl-[acyl-carrier protein]; Acyl-carrier protein; Hexadecanoic acid; Malonate; Long-chain fatty acid; 3-Oxoacyl-[acyl-carrier protein]; trans-2,3-Dehydroacyl-[acyl-carrier protein]; (9Z)-Octadecenoic acid; Oleoyl-[acyl-carrier protein]; Malonyl-[acyl-carrier protein]; (3R)-3-Hydroxyacyl-[acyl-carrier protein]; Octadecanoic acid; Decanoic acid; Dodecanoic acid; Long-chain acyl-CoA; Acetyl-[acyl-carrier protein]; Octadecanoyl-[acyl-carrier protein]; cis-Dec-3-enoyl-[acp]; But-2-enoyl-[acyl-carrier protein]; (3R)-3-Hydroxybutanoyl-[acyl-carrier protein]; (3R)-3-Hydroxydecanoyl-[acyl-carrier protein]; (3R)-3-Hydroxyoctanoyl-[acyl-carrier protein]; (3R)-3-Hydroxypalmitoyl-[acyl-carrier protein]; (3R)-3-Hydroxytetradecanoyl-[acyl-carrier protein]; Dodecanoyl-[acyl-carrier protein]; Acetoacetyl-[acp]; Butyryl-[acp]; 3-Oxohexanoyl-[acp]; (3R)-3-Hydroxyhexanoyl-[acyl-carrier protein]; trans-Hex-2-enoyl-[acp]; Hexanoyl-[acp]; 3-Oxooctanoyl-[acp]; trans-Oct-2-enoyl-[acp]; Octanoyl-[acp]; 3-Oxodecanoyl-[acp]; trans-Dec-2-enoyl-[acp]; Decanoyl-[acp]; 3-Oxododecanoyl-[acp]; (3R)-3-Hydroxydodecanoyl-[acyl-carrier protein]; trans-Dodec-2-enoyl-[acp]; 3-Oxotetradecanoyl-[acp]; trans-Tetradec-2-enoyl-[acp]; Tetradecanoyl-[acp]; 3-Oxohexadecanoyl-[acp]; trans-Hexadec-2-enoyl-[acp]; Hexadecanoyl-[acp]; Octanoic acid; Tetradecanoic acid; (9Z)-Hexadecenoic acid; 3-Oxostearoyl-[acp]; (3R)-3-Hydroxyoctadecanoyl-[acyl-carrier protein]; (2E)-Octadecenoyl-[acp]; Hexadecenoyl-[acyl-carrier protein]; Long-chain acyl-[acyl-carrier protein]; n-7 Unsaturated acyl-[acyl-carrier protein]

Modules complete in this genome
* beta-Oxidation, acyl-CoA synthesis (M00086)
* Fatty acid biosynthesis, initiation (M00082)
* Fatty acid biosynthesis, elongation (M00083)

Related pathways
* Citrate cycle (TCA cycle); Fatty acid degradation; Mycolic acid biosynthesis; beta-Alanine metabolism; Glycerolipid metabolism; Glycerophospholipid metabolism; Pyruvate metabolism; Lipoic acid metabolism
